Menaquinone biosynthesis in Methanofollis aquaemaris

Class: Quinol/quinone metabolism. Proteins placed by automatic annotation (unreviewed entries).

Other members. Genes: RJ40_00745 (A0A8A3S304)
